Citrate cycle (TCA cycle) - Benincasa hispida (wax gourd)
KEGG pathway bhj00020
Organism: Benincasa hispida (wax gourd) (Eukaryotes > Plants > Eudicots > Cucumber family)
Projected from a reference pathway through KEGG orthologs, so not all of it need apply to this organism.
Class: Metabolism > Carbohydrate metabolism

The citrate cycle (TCA cycle, Krebs cycle) is an important aerobic pathway for the final steps of the oxidation of carbohydrates and fatty acids. The cycle starts with acetyl-CoA, the activated form of acetate, derived from glycolysis and pyruvate oxidation for carbohydrates and from beta oxidation of fatty acids. The two-carbon acetyl group in acetyl-CoA is transferred to the four-carbon compound of oxaloacetate to form the six-carbon compound of citrate. In a series of reactions two carbons in citrate are oxidized to CO2 and the reaction pathway supplies NADH for use in the oxidative phosphorylation and other metabolic processes. The pathway also supplies important precursor metabolites including 2-oxoglutarate. At the end of the cycle the remaining four-carbon part is transformed back to oxaloacetate. According to the genome sequence data, many organisms seem to lack genes for the full cycle, but contain genes for specific segments.

Citrate cycle, first carbon oxidation, oxaloacetate => 2-oxoglutarate (module M00010, complete in this genome)
(1) Oxaloacetate + Acetyl-CoA <=> Citrate. Citrate + CoA <=> Acetyl-CoA + H2O + Oxaloacetate (R00351, EC 2.3.3.1). Catalysed by citrate synthase: ATCS (120086860), 120087617.
(2) Citrate <=> Isocitrate. Citrate <=> cis-Aconitate + H2O (R01325, EC 4.2.1.3). Catalysed by aconitate hydratase: 120073411, 120077780. Then: Isocitrate <=> cis-Aconitate + H2O (R01900, EC 4.2.1.3). Catalysed by aconitate hydratase: 120073411, 120077780. Alternatively: Citrate <=> Isocitrate (R01324, EC 4.2.1.3). Catalysed by aconitate hydratase: 120073411, 120077780.
(3) Isocitrate => 2-Oxoglutarate. Isocitrate + NADP+ <=> Oxalosuccinate + NADPH + H+ (R01899, EC 1.1.1.42). Catalysed by isocitrate dehydrogenase: 120067122, 120080113. Then: Oxalosuccinate <=> 2-Oxoglutarate + CO2 (R00268, EC 1.1.1.42). Catalysed by isocitrate dehydrogenase: 120067122, 120080113. Alternatively: Isocitrate + NADP+ <=> 2-Oxoglutarate + CO2 + NADPH + H+ (R00267, EC 1.1.1.42). Catalysed by isocitrate dehydrogenase: 120067122, 120080113. Alternatively: Isocitrate + NAD+ <=> 2-Oxoglutarate + CO2 + NADH + H+ (R00709, EC 1.1.1.41). Catalysed by isocitrate dehydrogenase (NAD+): 120073457, 120073744, IDH-V (120074358), 120089272.

Pyruvate oxidation, pyruvate => acetyl-CoA (module M00307, complete in this genome)
(1) Pyruvate + Thiamin diphosphate => 2-(alpha-Hydroxyethyl)thiamine diphosphate. Pyruvate + Thiamin diphosphate <=> 2-(alpha-Hydroxyethyl)thiamine diphosphate + CO2 (R00014, EC 1.2.4.1). Catalysed by pyruvate dehydrogenase E1 component subunit alpha: 120067765, 120080781, 120075660; pyruvate dehydrogenase E1 component subunit beta: MAB1 (120067922), 120083247.
(2) 2-(alpha-Hydroxyethyl)thiamine diphosphate + Enzyme N6-(lipoyl)lysine <=> [Dihydrolipoyllysine-residue acetyltransferase] S-acetyldihydrolipoyllysine + Thiamin diphosphate (R03270, EC 1.2.4.1). Catalysed by pyruvate dehydrogenase E1 component subunit alpha: 120067765, 120080781, 120075660; pyruvate dehydrogenase E1 component subunit beta: MAB1, 120083247.
(3) [Dihydrolipoyllysine-residue acetyltransferase] S-acetyldihydrolipoyllysine <=> Acetyl-CoA + Enzyme N6-(dihydrolipoyl)lysine. Acetyl-CoA + Enzyme N6-(dihydrolipoyl)lysine <=> CoA + [Dihydrolipoyllysine-residue acetyltransferase] S-acetyldihydrolipoyllysine (R02569, EC 2.3.1.12). Catalysed by pyruvate dehydrogenase E2 component (dihydrolipoyllysine-residue acetyltransferase): 120090629, LTA2 (120081681), EMB3003 (120086559), LTA3 (120075428).
Alternative to steps 1-3: Pyruvate => Acetyl-CoA. Pyruvate + CoA + NAD+ <=> Acetyl-CoA + CO2 + NADH + H+ (R00209, EC 1.2.1.104). Catalysed by pyruvate dehydrogenase E1 component subunit alpha: 120067765, 120080781, 120075660; pyruvate dehydrogenase E1 component subunit beta: MAB1, 120083247; dihydrolipoyl dehydrogenase: 120068211, 120068470, 120082158; pyruvate dehydrogenase E2 component (dihydrolipoyllysine-residue acetyltransferase): 120090629, LTA2, EMB3003, LTA3.
(4) Enzyme N6-(dihydrolipoyl)lysine <=> Enzyme N6-(lipoyl)lysine. Enzyme N6-(dihydrolipoyl)lysine + NAD+ <=> Enzyme N6-(lipoyl)lysine + NADH + H+ (R07618, EC 1.8.1.4). Catalysed by dihydrolipoyl dehydrogenase: 120068211, 120068470, 120082158.

Citrate cycle (TCA cycle, Krebs cycle) (module M00009, partly present)
(1) Acetyl-CoA + Oxaloacetate <=> Citrate. Reaction R00351 (ATCS, 120087617), as in step 1 of module M00010.
(2) Citrate <=> Isocitrate. Reaction R01325 (120073411, 120077780), as in step 2 of module M00010. Then: Reaction R01900 (120073411, 120077780), as in step 2 of module M00010. Alternatively: Reaction R01324 (120073411, 120077780), as in step 2 of module M00010.
(3) Isocitrate => 2-Oxoglutarate. Reaction R01899 (120067122, 120080113), as in step 3 of module M00010. Then: Reaction R00268 (120067122, 120080113), as in step 3 of module M00010. Alternatively: Reaction R00267 (120067122, 120080113), as in step 3 of module M00010. Alternatively: Reaction R00709 (120073457, 120073744, IDH-V, 120089272), as in step 3 of module M00010.
(4) 2-Oxoglutarate + Enzyme N6-(lipoyl)lysine => [Dihydrolipoyllysine-residue succinyltransferase] S-succinyldihydrolipoyllysine. 2-Oxoglutarate + Thiamin diphosphate <=> 3-Carboxy-1-hydroxypropyl-ThPP + CO2 (R00621, EC 1.2.4.2). Catalysed by 2-oxoglutarate dehydrogenase E1 component: 120079669, 120081299. Then: 3-Carboxy-1-hydroxypropyl-ThPP + Enzyme N6-(lipoyl)lysine <=> [Dihydrolipoyllysine-residue succinyltransferase] S-succinyldihydrolipoyllysine + Thiamin diphosphate (R03316, EC 1.2.4.2). Catalysed by 2-oxoglutarate dehydrogenase E1 component: 120079669, 120081299. Alternatively: 2-Oxoglutarate + Enzyme N6-(lipoyl)lysine <=> [Dihydrolipoyllysine-residue succinyltransferase] S-succinyldihydrolipoyllysine + CO2 (R01700, EC 1.2.4.2). Catalysed by 2-oxoglutarate dehydrogenase E1 component: 120079669, 120081299.
(5) [Dihydrolipoyllysine-residue succinyltransferase] S-succinyldihydrolipoyllysine <=> Succinyl-CoA + Enzyme N6-(dihydrolipoyl)lysine. Succinyl-CoA + Enzyme N6-(dihydrolipoyl)lysine <=> CoA + [Dihydrolipoyllysine-residue succinyltransferase] S-succinyldihydrolipoyllysine (R02570, EC 2.3.1.61). Catalysed by 2-oxoglutarate dehydrogenase E2 component (dihydrolipoamide succinyltransferase): 120085665.
(6) Enzyme N6-(dihydrolipoyl)lysine <=> Enzyme N6-(lipoyl)lysine. Reaction R07618 (120068211, 120068470, 120082158), as in step 4 of module M00307.
(7) Succinyl-CoA <=> Succinate. GTP + Succinate + CoA <=> GDP + Orthophosphate + Succinyl-CoA (R00432, EC 6.2.1.4). Catalysed by succinyl-CoA synthetase alpha subunit: 120083637; succinyl-CoA synthetase beta subunit: 120068435. Alternatively: ITP + Succinate + CoA <=> IDP + Orthophosphate + Succinyl-CoA (R00727, EC 6.2.1.4). Catalysed by succinyl-CoA synthetase alpha subunit: 120083637; succinyl-CoA synthetase beta subunit: 120068435.
(8) Succinate <=> Fumarate. Quinone + Succinate <=> Hydroquinone + Fumarate (R02164, EC 1.3.5.1). Catalysed by succinate dehydrogenase (ubiquinone) flavoprotein subunit: SDH1-1 (120086493); succinate dehydrogenase (ubiquinone) iron-sulfur subunit: SDH2-3 (120067581), SDH2-2 (120086065).
(9) Fumarate <=> (S)-Malate. (S)-Malate <=> Fumarate + H2O (R01082, EC 4.2.1.2). Catalysed by fumarate hydratase, class II: FUM1 (120089679).
(10) (S)-Malate <=> Oxaloacetate. (S)-Malate + NAD+ <=> Oxaloacetate + NADH + H+ (R00342, EC 1.1.1.37). Catalysed by malate dehydrogenase: C-NAD-MDH2 (120092914), 120070819; malate dehydrogenase: MMDH1 (120070211), 120071589, 120074607, 120077144.

Further reactions
Acetyl-CoA + Oxaloacetate <=> Citrate. ATP + Citrate + CoA <=> ADP + Orthophosphate + Acetyl-CoA + Oxaloacetate (R00352, EC 2.3.3.8). Catalysed by ATP citrate (pro-S)-lyase: ACLB-1 (120092487), ACLA-3 (120071886), 120075649, 120075796.
Oxaloacetate => Phosphoenolpyruvate. ATP + Oxaloacetate <=> ADP + Phosphoenolpyruvate + CO2 (R00341, EC 4.1.1.49). Catalysed by phosphoenolpyruvate carboxykinase (ATP): 120090920, 120073971, 120086378.

Compounds on the reference map, across all species
Pyruvate; Acetyl-CoA; 2-Oxoglutarate; Oxaloacetate; Succinate; Thiamin diphosphate; Phosphoenolpyruvate; Succinyl-CoA; Fumarate; (S)-Malate; Citrate; Isocitrate; cis-Aconitate; 2-(alpha-Hydroxyethyl)thiamine diphosphate; Oxalosuccinate; 3-Carboxy-1-hydroxypropyl-ThPP; Enzyme N6-(lipoyl)lysine; Enzyme N6-(dihydrolipoyl)lysine; [Dihydrolipoyllysine-residue succinyltransferase] S-succinyldihydrolipoyllysine; [Dihydrolipoyllysine-residue acetyltransferase] S-acetyldihydrolipoyllysine

Modules complete in this genome
Citrate cycle, first carbon oxidation, oxaloacetate => 2-oxoglutarate (M00010)
Gluconeogenesis, oxaloacetate => fructose-6P (M00003)
Pyruvate oxidation, pyruvate => acetyl-CoA (M00307)

Related pathways
Glycolysis / Gluconeogenesis; Ascorbate and aldarate metabolism; Fatty acid biosynthesis; Fatty acid elongation; Fatty acid degradation; Oxidative phosphorylation; Arginine biosynthesis; Alanine, aspartate and glutamate metabolism; Valine, leucine and isoleucine degradation; Tyrosine metabolism; D-Amino acid metabolism; Glyoxylate and dicarboxylate metabolism
